Regulation of gap junction activity

Organism: Sus scrofa
Source: Reactome R-SSC-191650

Inferred computationally, by protein orthology, from the curated human pathway; names of forms and residue numbers follow that pathway's proteins.

Parent pathway: Gap junction trafficking and regulation

PMID: 14638725, 12807735, 15492000, 11124251, 10085299

Steps in order:

(1) c-src associates with Cx43 in gap junctions
Inputs: Cx43 :ZO-1 gap junction [plasma membrane] + 12 SRC-2 [cytosol]
Outputs: Cx43:ZO-1:c-src gap junction [plasma membrane]
Where:
  Cx43 :ZO-1 gap junction = complex of 2 6xGJA1:6xTJP1 hemi-channel
  6xGJA1:6xTJP1 hemi-channel = complex of 6 GJA1, 6 TJP1(1-1748)
  Cx43:ZO-1:c-src gap junction = complex of 2 Cx43:ZO-1:c-src hemi-channel
  Cx43:ZO-1:c-src hemi-channel = complex of 6xGJA1:6xTJP1 hemi-channel, 6 SRC-1
PMID: 11124251, 15998870
Leads to: step 2

(2) Phosphorylation of Cx43 by c-src
Inputs: Cx43:ZO-1:c-src gap junction [plasma membrane] + 12 ATP [cytosol]
Outputs: 12 ADP [cytosol] + phospho-Y265 Cx43:ZO-1 gap junction [plasma membrane]
Enzyme or catalyst: Cx43:ZO-1:c-src gap junction [plasma membrane], protein tyrosine kinase activity (active unit: SRC-1) (EC 2.7.10.2)
Where:
  phospho-Y265 Cx43:ZO-1 gap junction = complex of 2 phospho-Y265 Cx43:ZO-1:c-src hemi-channel, 12 SRC-1
  phospho-Y265 Cx43:ZO-1:c-src hemi-channel = complex of 6 phospho-GJA1, 6 TJP1(1-1748)
  phospho-GJA1: with O4'-phospho-L-tyrosine at 265
PMID: 12506110
Leads to: step 3

(3) Closure of gap junction
Inputs: c-src-associated Cx43 junctional channel
Outputs: c-src-associated Cx43 junctional channel
Location: plasma membrane
Where:
  c-src-associated Cx43 junctional channel = complex of 2 c-src associated cx43 hemi-channel
  c-src associated cx43 hemi-channel = complex of 6 phospho-GJA1, 6 SRC-1
PMID: 12907686

Genes (3): GJA1, SRC, TJP1